Organism: Setaria italica
Source: MapMan bin assignment (PLAZA 5.0)

Genes assigned to this bin (6):
Seita.2G278500, Seita.5G116100, Seita.9G188200, Seita.5G242900, Seita.7G287000, Seita.1G160200

MapMan bin: Solute transport > carrier-mediated transport > BART superfamily > BASS family > 2-keto acid transporter (BAT)
Identifier: 24.2.5.1.1
Parent bin: Solute transport > carrier-mediated transport > BART superfamily > BASS family
